Carbon fixation pathways in prokaryotes - Acidobacterium capsulatum
KEGG pathway aca00720
Organism: Acidobacterium capsulatum (Prokaryotes > Bacteria > Acidobacteriota > Acidobacterium)
The steps and any description are KEGG's general ones. This genome's genes are matched to them by orthology.
Class: Metabolism > Energy metabolism

Carbon fixation is an important pathway for autotrophs living in various environments. Plants and cyanobacteria fix CO2 as organic compounds using solar energy mainly by the reductive pentose phosphate cycle (also called Calvin cycle, Calvin-Benson cycle, or Calvin-Benson-Bassham cycle). There are, at least, five additional carbon fixation pathways known to exist in autotrophic bacteria and archaea, which differ in reducing compounds, energy source, and oxygen sensitivity of enzymes. (i) The reductive citric acid cycle (Arnon-Buchanan cycle) is found in microaerophiles and anaerobes, such as green sulfur bacteria. In one complete turn of this cycle, four molecules of CO2 are fixed by the enzymes that are sensitive to oxygen, resulting in the production of one molecule of oxaloacetate, which is itself an intermediate of the cycle. (ii) The reductive acetyl-CoA pathway (Wood-Ljungdahl pathway) is found in strictly anaerobic bacteria and archaea (Proteobacteria, Planctomycetes, Spirochaetes, and Euryarchaeota), some of which are methane-forming. A bifunctional enzyme, carbon monoxide dehydrogenase/acetyl-CoA synthase, catalyzes the reactions from CO2 to CO and from CO2 to a methyl group, and then to generate acetyl-CoA. (iii) The 3-hydroxypropionate bicycle is found in some green non-sulphur bacteria of the family Chloroflexaceae. In one complete turn of this bicycle, three molecules of bicarbonate are converted into one molecule of pyruvate. In addition, this bicycle provides the secondary benefit of useful intermediates for biosynthesis: acetyl-CoA, glyoxylate, and succinyl-CoA. (iv) The hydroxypropionate-hydroxybutyrate cycle is found in aerobic Crenarchaeota, Acidianus, Metallosphaera, and Sulfolobales. Some of the intermediates and the carboxylation reactions are the same as in the 3-hydroxypropionate bicycle. One complete turn of this cycle generates two molecules of acetyl-CoA, one of which is reutilized in the the cycle and the other is removed for cell material biosynthesis. (v) The dicarboxylate-hydroxybutyrate cycle was named after its intermediates: succinate (a kind of dicarboxylate) and hydroxybutyrate. This cycle has been found only in Ignicoccus hospitals, a strictly anaerobic hyperthermophilic archaea. Recent genome study suggests that this cycle may exist in Desulfurococcales (to which Ignicoccus belongs) and Thermoproteales (a taxon close to the origin of archaea). The first half of the cycle, from acetyl-CoA to succinate-CoA, corresponds to the reductive citric acid cycle and the latter half of the cycle, from succinate-CoA to two molecules of acetyl-CoA, corresponds to the hydroxypropionate-hydroxybutyrate cycle.

Phosphate acetyltransferase-acetate kinase pathway, acetyl-CoA => acetate (module M00579, complete in this genome):
Step 1: Acetyl-CoA <=> Acetyl phosphate. Acetyl-CoA + Orthophosphate <=> CoA + Acetyl phosphate (R00230, EC 2.3.1.8). Catalysed by phosphate acetyltransferase: ACP_0481.
Step 2: Acetyl phosphate <=> Acetate. ATP + Acetate <=> ADP + Acetyl phosphate (R00315, EC 2.7.2.1). Catalysed by acetate kinase: ackA (ACP_2233).

Reductive citrate cycle (Arnon-Buchanan cycle) (module M00173, partly present):
Step 1: Acetyl-CoA => Pyruvate. 2 Reduced ferredoxin + Acetyl-CoA + CO2 + 2 H+ <=> 2 Oxidized ferredoxin + Pyruvate + CoA (R01196, EC 1.2.7.1, 1.2.7.11). Catalysed by 2-oxoglutarate/2-oxoacid ferredoxin oxidoreductase subunit alpha: ACP_0328; 2-oxoglutarate/2-oxoacid ferredoxin oxidoreductase subunit beta: ACP_0329; pyruvate-ferredoxin/flavodoxin oxidoreductase: ACP_2686. Alternatively: Pyruvate + CoA + Oxidized flavodoxin <=> Acetyl-CoA + CO2 + Reduced flavodoxin (R10866, EC 1.2.8.1). Catalysed by pyruvate-ferredoxin/flavodoxin oxidoreductase: ACP_2686.
Step 2: Pyruvate => Phosphoenolpyruvate. Reaction R00199 or R00206. No gene is listed for this step.
Step 3: Phosphoenolpyruvate => Oxaloacetate. Orthophosphate + Oxaloacetate <=> H2O + Phosphoenolpyruvate + CO2 (R00345, EC 4.1.1.31). Catalysed by phosphoenolpyruvate carboxylase: ppc (ACP_3068).
Step 4: Oxaloacetate => (S)-Malate. (S)-Malate + NAD+ <=> Oxaloacetate + NADH + H+ (R00342, EC 1.1.1.37). Catalysed by malate dehydrogenase: mdh (ACP_0090).
Step 5: (S)-Malate <=> Fumarate. Reaction R01082. No gene is listed for this step.
Step 6: Fumarate <=> Succinate. Quinone + Succinate <=> Hydroquinone + Fumarate (R02164, EC 1.3.5.1). Catalysed by succinate dehydrogenase flavoprotein subunit: sdhA (ACP_0102); succinate dehydrogenase iron-sulfur subunit: ACP_0101; succinate dehydrogenase cytochrome b subunit: sdhC (ACP_0103).
Step 7: Succinate => Succinyl-CoA. ATP + Succinate + CoA <=> ADP + Orthophosphate + Succinyl-CoA (R00405, EC 6.2.1.5). Catalysed by succinyl-CoA synthetase alpha subunit: sucD (ACP_2614); succinyl-CoA synthetase beta subunit: ACP_2612.
Step 8: Succinyl-CoA => 2-Oxoglutarate. 2 Reduced ferredoxin + Succinyl-CoA + CO2 + 2 H+ <=> 2 Oxidized ferredoxin + 2-Oxoglutarate + CoA (R01197, EC 1.2.7.11, 1.2.7.3). Catalysed by 2-oxoglutarate/2-oxoacid ferredoxin oxidoreductase subunit alpha: ACP_0328; 2-oxoglutarate/2-oxoacid ferredoxin oxidoreductase subunit beta: ACP_0329.
Step 9: 2-Oxoglutarate => Isocitrate. Isocitrate + NADP+ <=> 2-Oxoglutarate + CO2 + NADPH + H+ (R00267, EC 1.1.1.42). Catalysed by isocitrate dehydrogenase: icd1 (ACP_0089), icd2 (ACP_0990).
Step 10: Isocitrate => cis-Aconitate. Isocitrate <=> cis-Aconitate + H2O (R01900, EC 4.2.1.3). Catalysed by aconitate hydratase A / 2-methylisocitrate dehydratase: acnA (ACP_2022).
Step 11: cis-Aconitate => Citrate. Citrate <=> cis-Aconitate + H2O (R01325, EC 4.2.1.3). Catalysed by aconitate hydratase A / 2-methylisocitrate dehydratase: acnA.
Step 12: Citrate => (3S)-Citryl-CoA. Reaction R01322. No gene is listed for this step.
Step 13: (3S)-Citryl-CoA => Oxaloacetate + Acetyl-CoA. Reaction R00354. No gene is listed for this step.

Further reactions:
- Acetyl-CoA => Malonyl-CoA. ATP + Acetyl-CoA + HCO3- <=> ADP + Orthophosphate + Malonyl-CoA (R00742, EC 6.4.1.2). Catalysed by acetyl-CoA carboxylase, biotin carboxylase subunit: accC (ACP_0131), ACP_2134; acetyl-CoA carboxylase carboxyl transferase subunit alpha: accA (ACP_2464); acetyl-CoA carboxylase carboxyl transferase subunit beta: accD (ACP_2265); acetyl-CoA carboxylase biotin carboxyl carrier protein: accB (ACP_0129).
- (S)-Methylmalonyl-CoA => (R)-Methylmalonyl-CoA. (R)-Methylmalonyl-CoA <=> (S)-Methylmalonyl-CoA (R02765, EC 5.1.99.1). Catalysed by methylmalonyl-CoA/ethylmalonyl-CoA epimerase: ACP_1022.
- (R)-Methylmalonyl-CoA <=> Succinyl-CoA (R00833, EC 5.4.99.2). Catalysed by methylmalonyl-CoA mutase, N-terminal domain: bhbA1 (ACP_0323), bhbA2 (ACP_1898); methylmalonyl-CoA mutase, C-terminal domain: ACP_2837.
- Acetoacetyl-CoA => Acetyl-CoA. 2 Acetyl-CoA <=> CoA + Acetoacetyl-CoA (R00238, EC 2.3.1.9). Catalysed by acetyl-CoA C-acetyltransferase: ACP_2309.
- Formate + Tetrahydrofolate => 10-Formyltetrahydrofolate. Tetrahydrofolate + Formate + ATP <=> ADP + Orthophosphate + 10-Formyltetrahydrofolate (R00943, EC 6.3.4.3). Catalysed by formate--tetrahydrofolate ligase: fhs (ACP_0733).
- 10-Formyltetrahydrofolate => 5,10-Methenyltetrahydrofolate. 5,10-Methenyltetrahydrofolate + H2O <=> 10-Formyltetrahydrofolate + H+ (R01655, EC 3.5.4.9). Catalysed by methylenetetrahydrofolate dehydrogenase (NADP+) / methenyltetrahydrofolate cyclohydrolase: folD (ACP_3313).
- 5,10-Methenyltetrahydrofolate => 5,10-Methylenetetrahydrofolate. 5,10-Methylenetetrahydrofolate + NADP+ <=> 5,10-Methenyltetrahydrofolate + NADPH (R01220, EC 1.5.1.5). Catalysed by methylenetetrahydrofolate dehydrogenase (NADP+) / methenyltetrahydrofolate cyclohydrolase: folD.
- Acetate => Acetyl-CoA. ATP + Acetate + CoA <=> AMP + Diphosphate + Acetyl-CoA (R00235, EC 6.2.1.1). Catalysed by acetyl-CoA synthetase: acsA (ACP_2811).

Modules complete in this genome:
- Phosphate acetyltransferase-acetate kinase pathway, acetyl-CoA => acetate (M00579)
